Nitrate reduction (assimilation) in Yersinia pseudotuberculosis IP 32953

Class: Nitrogen metabolism. Proteins placed by automatic annotation (unreviewed entries).

Other members. Genes: nirB (YPTB3740, Q664M9)
